Organism: Rikenella microfusus. Proteins placed by automatic annotation (unreviewed entries).

Sub-pathway: (R)-pantoate from 3-methyl-2-oxobutanoate
Step 1 of 2: 3-methyl-2-oxobutanoate hydroxymethyltransferase (EC 2.1.2.11). Genes: panB (NCTC11190_02331, A0A379MUN0)
  (6R)-5,10-methylene-5,6,7,8-tetrahydrofolate + 3-methyl-2-oxobutanoate + H2O = 2-dehydropantoate + (6S)-5,6,7,8-tetrahydrofolate [RHEA:11824]
Step 2 of 2: 2-dehydropantoate 2-reductase (EC 1.1.1.169). Genes: panE (NCTC11190_01570, A0A379MU19)
  (R)-pantoate + NADP(+) = 2-dehydropantoate + NADPH + H(+) [RHEA:16233]

Sub-pathway: beta-alanine from L-aspartate
Step 1 of 1: aspartate 1-decarboxylase (EC 4.1.1.11). Genes: panD (NCTC11190_00534, A0A379MR56)
  L-aspartate + H(+) = beta-alanine + CO2 [RHEA:19497]

Sub-pathway: (R)-pantothenate from (R)-pantoate and beta-alanine
Step 1 of 1: pantoate--beta-alanine ligase (AMP-forming) (EC 6.3.2.1). Genes: panC (NCTC11190_00535, A0A379MNZ2)
  (R)-pantoate + beta-alanine + ATP = (R)-pantothenate + AMP + diphosphate + H(+) [RHEA:10912]

Pathway: (R)-pantothenate biosynthesis (cofactor biosynthesis) in Rikenella microfusus.
